1-deoxy-D-xylulose 5-phosphate biosynthesis in Rubrivivax gelatinosus IL144

Class: Metabolic intermediate biosynthesis. Proteins placed by automatic annotation (unreviewed entries).

Sub-pathway: 1-deoxy-D-xylulose 5-phosphate from D-glyceraldehyde 3-phosphate and pyruvate
Step 1 of 1: 1-deoxy-D-xylulose-5-phosphate synthase (EC 2.2.1.7). Genes: dxs (RGE_16690, I0HPS3)
  D-glyceraldehyde 3-phosphate + pyruvate + H(+) = 1-deoxy-D-xylulose 5-phosphate + CO2 [RHEA:12605]
